Xylene degradation - Nitratireductor rhodophyticola
KEGG pathway nrh00622
Organism: Nitratireductor rhodophyticola (Prokaryotes > Bacteria > Alphaproteobacteria > Nitratireductor)
Derived from the reference map by orthology, which does not show that the pathway is active here.
Class: Metabolism > Xenobiotics biodegradation and metabolism

[Reactions]
2,3-Dihydroxy-p-cumate => 2-Hydroxy-3-carboxy-6-oxo-7-methylocta-2,4-dienoate. 2,3-Dihydroxy-p-cumate + Oxygen <=> 2-Hydroxy-3-carboxy-6-oxo-7-methylocta-2,4-dienoate (R05248, EC 1.13.11.-). Catalysed by 2,3-dihydroxy-p-cumate/2,3-dihydroxybenzoate 3,4-dioxygenase: T8J41_00470, T8J41_00475.
2-Hydroxy-3-carboxy-6-oxo-7-methylocta-2,4-dienoate => 2-Hydroxy-6-oxo-7-methylocta-2,4-dienoate. 2-Hydroxy-3-carboxy-6-oxo-7-methylocta-2,4-dienoate <=> 2-Hydroxy-6-oxo-7-methylocta-2,4-dienoate + CO2 (R05377, EC 4.1.1.-). Catalysed by HCOMODA/2-hydroxy-3-carboxy-muconic semialdehyde decarboxylase: T8J41_00465.
4-Methylcatechol => 2-Hydroxy-5-methyl-cis,cis-muconic semialdehyde. 4-Methylcatechol + Oxygen <=> 2-Hydroxy-5-methyl-cis,cis-muconic semialdehyde (R05295, EC 1.13.11.2). Catalysed by catechol 2,3-dioxygenase: T8J41_16985.
2-Hydroxy-5-methyl-cis,cis-muconic semialdehyde => 2-Hydroxy-5-methyl-cis,cis-muconate. 2-Hydroxy-5-methyl-cis,cis-muconic semialdehyde + NAD+ + H2O <=> 2-Hydroxy-5-methyl-cis,cis-muconate + NADH + H+ (R05353, EC 1.2.1.85). Catalysed by aminomuconate-semialdehyde/2-hydroxymuconate-6-semialdehyde dehydrogenase: T8J41_00460.
2-Hydroxy-5-methyl-cis,cis-muconate <=> 2-Oxo-5-methyl-cis-muconate (R05389, EC 5.3.2.6). Catalysed by 4-oxalocrotonate tautomerase: T8J41_17895.
2,3-Dihydroxytoluene => 2-Hydroxy-6-keto-2,4-heptadienoate. 2,3-Dihydroxytoluene + Oxygen <=> 2-Hydroxy-6-keto-2,4-heptadienoate (R04089, EC 1.13.11.2). Catalysed by catechol 2,3-dioxygenase: T8J41_16985.
